L-isoleucine biosynthesis in Phoenix dactylifera

Class: Amino-acid biosynthesis. Proteins placed by automatic annotation (unreviewed entries).

Sub-pathway: 2-oxobutanoate from L-threonine
Step 1 of 1: threonine ammonia-lyase (EC 4.3.1.19). Genes: LOC103710185 (A0A8B7C8J8), LOC103712033 (A0A8B7CD16)
  L-threonine = 2-oxobutanoate + NH4(+) [RHEA:22108]

Sub-pathway: L-isoleucine from 2-oxobutanoate
Step 1 of 4: acetolactate synthase (EC 2.2.1.6). Genes: LOC103713706 (A0A8B7CGT0)
  2 pyruvate + H(+) = (2S)-2-acetolactate + CO2 [RHEA:25249]
Step 2 of 4: ketol-acid reductoisomerase (NADP(+)) (EC 1.1.1.86); ketol-acid reductoisomerase [NAD(P)(+)] (EC 1.1.1.383). Genes: LOC103695939 (A0A8B7BFJ5), LOC103704393 (A0A8B7BUX6)
  (2R)-2,3-dihydroxy-3-methylbutanoate + NADP(+) = (2S)-2-acetolactate + NADPH + H(+) [RHEA:22068]
  (2R,3R)-2,3-dihydroxy-3-methylpentanoate + NADP(+) = (S)-2-ethyl-2-hydroxy-3-oxobutanoate + NADPH + H(+) [RHEA:13493]
Step 3 of 4: dihydroxy-acid dehydratase (EC 4.2.1.9). Genes: LOC103698595 (A0A8B7BK67)
  (2R)-2,3-dihydroxy-3-methylbutanoate = 3-methyl-2-oxobutanoate + H2O [RHEA:24809]
  (2R,3R)-2,3-dihydroxy-3-methylpentanoate = (S)-3-methyl-2-oxopentanoate + H2O [RHEA:27694]

Not placed at a step:
Other members. Genes: LOC103715203 (A0A8B7CKD3)
